MapMan bin: RNA biosynthesis > RNA polymerase II-dependent transcription > transcription elongation > TFIIs transcription elongation factor
Species: Lonicera japonica
Database: MapMan bin assignment (PLAZA 5.0)
Identifier: 15.3.5.6
Parent bin: RNA biosynthesis > RNA polymerase II-dependent transcription > transcription elongation

Genes assigned to this bin (2):
- Lj8C53T13
- Lj1C968T6
